Lipoprotein biosynthesis (N-acyl transfer) in Pseudidiomarina donghaiensis

Class: Protein modification. Proteins placed by automatic annotation (unreviewed entries).

Member: apolipoprotein N-acyltransferase (EC 2.3.1.269). Genes: lnt (CWE24_03395, A0A432XLG9)
  N-terminal S-1,2-diacyl-sn-glyceryl-L-cysteinyl-[lipoprotein] + a glycerophospholipid = N-acyl-S-1,2-diacyl-sn-glyceryl-L-cysteinyl-[lipoprotein] + a 2-acyl-sn-glycero-3-phospholipid + H(+) [RHEA:48228]
